Organism: Modicisalibacter ilicicola DSM 19980. Proteins placed by automatic annotation (unreviewed entries).

Sub-pathway: 5-oxo-4,5-dihydro-2-furylacetate from catechol
Step 1 of 3: catechol 1,2-dioxygenase (EC 1.13.11.1). Genes: SAMN02745148_01106 (A0A1M4W7J3)
  catechol + O2 = cis,cis-muconate + 2 H(+) [RHEA:23852]
Step 3 of 3: muconolactone Delta-isomerase (EC 5.3.3.4). Genes: SAMN02745148_01105 (A0A1M4W7B8)
  (S)-muconolactone = (4,5-dihydro-5-oxofuran-2-yl)-acetate [RHEA:12348]

Pathway: beta-ketoadipate pathway (aromatic compound metabolism) in Modicisalibacter ilicicola DSM 19980.
